AGORA2 Propionibacterium granulosum DSM 20700: Unassigned
Organism: Propionibacterium granulosum DSM 20700
3 reactions and 3 genes.
Reactions are grouped by the subsystem they have in other AGORA2 strains.

- ATP + D-glycerate => 3-Phospho-D-glycerate + ADP + H+ in the cytoplasm. ATP:(R)-Glycerate 3-Phosphotransferase Ec:2.7.1.31, encoded by g.207782.CDS.1604 or g.207782.CDS.818.
- Isocitrate + NADP+ <=> oxalatosuccinate(3-) + H+ + NADPH in the cytoplasm. Isocitrate:NADP+ Oxidoreductase (Decarboxylating) Ec:1.1.1.42, encoded by g.207782.CDS.1429.
- oxalatosuccinate(3-) + H+ => 2-Oxoglutarate + CO2 in the cytoplasm. Oxalosuccinate:NADP+ Oxidoreductase (Decarboxylating) Ec:1.1.1.42, encoded by g.207782.CDS.1429.

Genes: g.207782.CDS.1429, g.207782.CDS.1604, g.207782.CDS.818